Organism: Brassica juncea

Inferred computationally, by protein orthology, from the curated rice pathway; names of forms and residue numbers follow that pathway's proteins.

Steps (the source gives no order; links and order are inferred where one step's product is used by another):

Step 1: transport of OsEGT2 from cytosol to nucleus
Inputs: Homologues of OsEGT2 [cytosol]
Outputs: Homologues of OsEGT2 [nucleoplasm]
Where:
  Homologues of OsEGT2 = any of BjuB01g03860S, BjuB07g49940S
Followed by: step 2, step 3

Step 2: Interaction between OsEGT2 and OsGXM
Inputs: Homologues of OsEGT2 + Homologues of OsGXM
Outputs: OsEGT2-OsGXM
Location: nucleoplasm
Where:
  Homologues of OsGXM = any of BjuB04g28670S, BjuB03g28880S, BjuA09g31370S, BjuA07g32120S, BjuB03g18030S, BjuB04g12470S, BjuA05g20900S
  OsEGT2-OsGXM = complex of Homologues of OsEGT2, Homologues of OsGXM

Step 3: Oligomerization of OsEGT2
Inputs: 8 Homologues of OsEGT2
Outputs: EGT2TF complex
Location: nucleoplasm
Where:
  EGT2TF complex = complex of 8 Homologues of OsEGT2

Step 4: Expression of OsDrAp2
Outputs: Homologues of OsDrAp2
Location: nucleoplasm
Where:
  Homologues of OsDrAp2 = any of BjuB07g46960S, BjuA01g05860S, BjuB02g44170S, BjuA10g25280S, BjuB07g21220S, BjuA03g26170S

Step 5: phosphorylation of OsEGT2
Inputs: Homologues of OsEGT2 + ATP
Outputs: ADP + Homologues of OsEGT2-Phosphorylated + H+
Location: cytosol
Catalysed by: CPK3 (BjuB06g02230S) [plasma membrane], obsolete calcium-dependent protein kinase activity
Where:
  Homologues of OsEGT2-Phosphorylated = any of phospho-BjuB01g03860S, phospho-BjuB07g49940S
  phospho-BjuB01g03860S: with O-phospho-L-serine
  phospho-BjuB07g49940S: with O-phospho-L-serine

Step 6: cell wall loosening by expansins
Inputs: Cell Wall Martix [plant-type cell wall]
Outputs: XXXG xyloglucan [Golgi lumen] + (1,4-beta-D-glucan) [plant-type cell wall]
Catalysed by: Homologues of OsEXPA3 [extracellular region], structural constituent of cell wall
Where:
  XXXG xyloglucan = XXXG xylogulcan
  Homologues of OsEXPA3 = any of OsEXPA3 (BjuA03g31400S), OsEXPA3 (BjuB08g29350S)

Step 7: Expression of OsEGT1
Outputs: Homologues of OsEGT1
Location: nucleoplasm
Where:
  Homologues of OsEGT1 = any of OsEGT1 (BjuB03g03020S), OsEGT1 (BjuA07g02030S), OsEGT1 (BjuA08g04870S), OsEGT1 (BjuA10g05680S)

Participating genes (sub-pathways included) (39): BjuA01g04170S, BjuA01g05860S, BjuA01g30320S, BjuA02g37740S, BjuA03g26170S, BjuA03g31400S, BjuA04g17890S, BjuA05g20900S, BjuA06g13030S, BjuA07g02030S, BjuA07g32120S, BjuA08g04870S, BjuA09g03560S, BjuA09g08910S, BjuA09g31370S, BjuA09g57660S, BjuA09g65210S, BjuA10g05680S, BjuA10g20640S, BjuA10g25280S, BjuB01g03860S, BjuB01g05870S, BjuB02g03910S, BjuB02g04060S, BjuB02g38950S, BjuB02g44170S, BjuB02g65160S, BjuB03g03020S, BjuB03g18030S, BjuB03g28880S, BjuB04g12470S, BjuB04g28670S, BjuB05g42970S, BjuB06g02230S, BjuB07g21220S, BjuB07g33950S, BjuB07g46960S, BjuB07g49940S, BjuB08g29350S
Oryza sativa Japonica Group genes: CPK13, CPK5, RBOHE, RBOHF

Name of the pathway: Root angle formation: elongation and curvature response
Plant Reactome R-BJU-9916190; GO: gravitropism (GO:0009630)

Part of: Root gravitropism
Child pathways:
- Reactive oxygen species (ROS) homeostasis